Organism: Rhodovulum imhoffii. Proteins placed by automatic annotation (unreviewed entries).

Member: 3-deoxy-8-phosphooctulonate synthase (EC 2.5.1.55). Genes: kdsA (C8N32_12131, A0A2T5BPB5)
  D-arabinose 5-phosphate + phosphoenolpyruvate + H2O = 3-deoxy-alpha-D-manno-2-octulosonate-8-phosphate + phosphate [RHEA:14053]

Pathway: lipopolysaccharide biosynthesis (bacterial outer membrane biogenesis) in Rhodovulum imhoffii.
